LPS lipid A biosynthesis in Mycobacterium numidiamassiliense

Class: Bacterial outer membrane biogenesis. Proteins placed by automatic annotation (unreviewed entries).

Member: UDP-N-acetylglucosamine diphosphorylase (EC 2.7.7.23); glucosamine-1-phosphate N-acetyltransferase (EC 2.3.1.157). Genes: glmU (MNAB215_3353, A0A2U3PBP1)
  N-acetyl-alpha-D-glucosamine 1-phosphate + UTP + H(+) = UDP-N-acetyl-alpha-D-glucosamine + diphosphate [RHEA:13509]
  alpha-D-glucosamine 1-phosphate + acetyl-CoA = N-acetyl-alpha-D-glucosamine 1-phosphate + CoA + H(+) [RHEA:13725]
